Alanine, aspartate and glutamate metabolism in Salmo salar
Subsystem of 8030 (GEMsforTrophicLevels), a genome-scale metabolic model of Salmo salar. It holds 38 reactions and 81 genes.

reaction | equation | compartment | EC | gene rule | PMID
HMR_3822 | 1-pyrroline-5-carboxylate + 2 H2O + NAD+ => glutamate + H+ + NADH | mitochondria | 1.5.1.12 | ENSSSAG00000065253 or LOC106582961 | -
HMR_3802 | AKG + 2 H+ + NADH + NH3 <=> glutamate + H2O + NAD+ | mitochondria | 1.4.1.3 | ENSSSAG00000077863 | 11254391, 3377777
HMR_3804 | AKG + 2 H+ + NADPH + NH3 <=> glutamate + H2O + NADP+ | mitochondria | 1.4.1.3 | ENSSSAG00000077863 | 11254391, 3377777
HMR_3827 | AKG + aspartate <=> glutamate + OAA | mitochondria | 2.6.1.1 | LOC106587404 or LOC106562243 or LOC106560816 or LOC106573756 | 3207426, 7499788, 7719646
HMR_4109 | AKG + alanine <=> glutamate + pyruvate | mitochondria | 2.6.1.2 | ENSSSAG00000059146 or ENSSSAG00000064111 | 15663181, 2088925, 454616
HMR_4693 | 4-aminobutyrate + AKG <=> glutamate + succinate semialdehyde | mitochondria | 2.6.1.19 | LOC106602007 or LOC106564456 or LOC106592407 or ENSSSAG00000022715 or ENSSSAG00000047317 or ENSSSAG00000058653 | -
HMR_4287 | H2O + NADP+ + succinate semialdehyde => 2 H+ + NADPH + succinate | mitochondria | 1.2.1.16 | ldha or LOC106573043 | 4066712, 7814412
HMR_4285 | H2O + NAD+ + succinate semialdehyde => 2 H+ + NADH + succinate | mitochondria | 1.2.1.24, 1.2.1.16 | aldh5a1 or LOC106605472 or ENSSSAG00000058566 | 3190233, 656447, 7616245, 7814412
4OHBUTm: Formation of 4-Hydroxy-Butyrate | H+ + NADH + succinate semialdehyde => NAD+ + 4-Hydroxy-Butyrate | mitochondria | 2.3.1.9 | - | 9553943, 3126356
HMR_4197 | glutamine + pyruvate => 2-oxoglutaramate + alanine | mitochondria | 2.6.1.15, 2.6.1.63 | aadat or ENSSSAG00000052508 or kat3 | 12850267, 1296212, 3003500, 4762917, 4797019, 4822504, 5059882
HMR_4115 | 2-oxoglutaramate + H2O => AKG + H+ + NH3 | mitochondria | 3.5.1.3 | nit2 | 3003502, 319948, 4436326, 5114531, 894284
HMR_3865 | 3-sulfinoalanine + AKG + H+ => 3-sulfinylpyruvic acid + glutamate | mitochondria | 2.6.1.1, 2.6.1.7 | LOC106587404 or LOC106562243 or LOC106560816 or LOC106573756 | -
HMR_6780 | AKG + tyrosine => 4-hydroxyphenylpyruvate + glutamate | mitochondria | 2.6.1.5, 2.6.1.57, 2.6.1.1 | tat or LOC106587404 or LOC106562243 or LOC106560816 or LOC106573680 or LOC106573756 | -
HMR_3873 | 2 ATP + CO2 + H2O + NH3 => 2 ADP + carbamoyl-phosphate + 2 H+ + Pi | mitochondria | 6.3.4.16 | cps1 | 15897806, 175068, 2893372, 3886433, 4347313, 7248316
HMR_8654 | 2 ATP + HCO3- + NH3 => 2 ADP + carbamoyl-phosphate + H+ + Pi | mitochondria | 6.3.4.16 | cps1 | -
HMR_3892 | glutamine + H2O => glutamate + H+ + NH3 | mitochondria | 3.5.1.2, 3.5.1.38 | LOC106575215 or LOC106586143 or LOC106574285 | 11015561, 11130979, 17267261, 6704422
HMR_6968 | CoA + H+ + N-acetyl-L-asparagine <=> acetyl-CoA + asparagine | mitochondria | 2.3.1.1 | nags | 12594532, 12459178
HMR_8626 | acetyl-CoA + aspartate => CoA + H+ + N-acetyl-L-aspartate | mitochondria | - | ENSSSAG00000015713 or ENSSSAG00000046848 | -
HMR_3862 | asparagine + H2O => aspartate + H+ + NH3 | mitochondria | 3.4.19.5 | si:dkey-74k8.4 or ENSSSAG00000060810 or si:dkey-9i23.14 or asrgl1 | -
HMR_6969 | H2O + N-acetyl-L-asparagine <=> acetate + asparagine | cytosol | 3.5.1.15 | ENSSSAG00000001742 or ENSSSAG00000041048 or LOC106609950 or acy3 | 10837925, 8252036
HMR_4172 | asparagine + H2O => aspartate + H+ + NH3 | cytosol | 3.5.1.1, 3.5.1.38 | si:dkey-74k8.4 or ENSSSAG00000060810 or si:dkey-9i23.14 or asrgl1 | 4311065, 4894450
HMR_3811 | aspartate + ATP + citrulline => AMP + argininosuccinate + H+ + PPi | cytosol | 6.3.4.5 | ENSSSAG00000044036 or ass1 | 12055339, 518841, 6194510, 650761, 652976, 7776957
HMR_3813 | arginine + fumarate <=> argininosuccinate | cytosol | 4.3.2.1 | asl or crcp | 11092456, 12055339
HMR_3829 | AKG + aspartate <=> glutamate + OAA | cytosol | 2.6.1.1 | ENSSSAG00000001028 or LOC106564367 or ENSSSAG00000008959 or got1l1 or got1 | 3207426, 7499788, 7719646
HMR_3890 | ATP + glutamate + NH3 => ADP + glutamine + Pi | cytosol | 6.3.1.2 | ENSSSAG00000015736 or LOC106560331 or LOC106587556 or ENSSSAG00000068837 or glna or LOC106569199 | 11080211, 1356223, 14583610, 16213501, 7595668, 8838581, 9053810
HMR_9802 | glutamine + H2O => glutamate + H+ + NH3 | cytosol | 3.5.1.2, 3.5.1.38 | LOC106566158 or LOC106566712 or gls2a or LOC106583705 | 11015561, 11130979, 17267261, 6704422
HMR_3899 | AKG + alanine <=> glutamate + pyruvate | cytosol | 2.6.1.2 | LOC106600424 or LOC106579549 or alat2 or LOC106590406 | 15663181, 2088925, 454616
HMR_4690 | glutamate + H+ => 4-aminobutyrate + CO2 | cytosol | 4.1.1.15 | ENSSSAG00000047675 or LOC106581773 or ENSSSAG00000060455 or gad2 or ENSSSAG00000073123 or gad1a | -
HMR_6970 | (S)-2-aminobutanoate + AKG <=> 2-oxobutyrate + glutamate | cytosol | 2.6.1.2 | LOC106600424 or LOC106579549 or alat2 or LOC106590406 | 6820415
HMR_4196 | glutamine + pyruvate => 2-oxoglutaramate + alanine | cytosol | 2.6.1.15, 2.6.1.63 | ENSSSAG00000063172 | 12850267, 1296212, 3003500, 4762917, 4797019, 4822504, 5059882
HMR_4114 | 2-oxoglutaramate + H2O => AKG + H+ + NH3 | cytosol | 3.5.1.3 | nit2 | 3003502, 319948, 4436326, 5114531, 894284
HMR_7642 | D-alanine <=> alanine | cytosol | - | plpbp or LOC106572839 | -
HMR_3903 | aspartate + ATP + glutamine + H2O => AMP + asparagine + glutamate + H+ + PPi | cytosol | 6.3.5.4 | LOC100195141 or asns | 4216348
HMR_3831 | aspartate => fumarate + H+ + NH3 | cytosol | 4.3.1.1 | fh or ENSSSAG00000052857 | -
HMR_6971 | (S)-2-aminobutanoate + 5-oxoproline <=> gamma-L-glutamyl-L-alpha-aminobutyrate | cytosol | 2.3.2.4 | tina1 or ENSSSAG00000053479 or ggctb | 2570694, 6150932
HMR_6972 | 5-oxoproline + GSH <=> gamma-glutamylglutathione | cytosol | 2.3.2.4 | tina1 or ENSSSAG00000053479 or ggctb | 2570694, 6150932
HMR_7641 | D-aspartate + H2O + O2 => H+ + H2O2 + NH3 + OAA | peroxisome | 1.4.3.1 | LOC106611320 | -
HMR_8628 | H2O + N-acetyl-L-aspartate => acetate + aspartate | cytosol | 3.5.1.15 | ENSSSAG00000001742 or ENSSSAG00000041048 or LOC106609950 or acy3 | -